Lipoprotein biosynthesis (signal peptide cleavage) in Williamsia limnetica

Class: Protein modification. Proteins placed by automatic annotation (unreviewed entries).

Other members. Genes: lspA (DFR67_10944, A0A318RMG6)
